Clusters of the STRING functional association network
Organism: Cicer arietinum

Mixed, incl. Pescadillo, and Bacterial Fmu (Sun)/eukaryotic nucleolar NOL1/Nop2p, conserved site: LOC101504126, LOC101509624, LOC101493552, LOC101501868, LOC101503158
Mixed, incl. SPARK domain, and Receptor-like protein kinase ANXUR1-like: LOC101502914, LOC101493713, LOC105852261, LOC101497599, LOC101491673
Mixed, incl. Tyrosine-protein kinase, catalytic domain, and Proline-rich receptor-like protein kinase PERK1-13-like: LOC101497989, LOC101504791, LOC101504371, LOC101503747, LOC101491795, LOC101506133, LOC101495238, LOC101498713, LOC101493341, LOC101495506
Mixed, incl. Proline-rich receptor-like protein kinase PERK1-13-like, and Receptor-like cytosolic serine/threonine-protein kinase RBK1/2/STUNTED: LOC101497989, LOC101491795, LOC101495238, LOC101493341, LOC101495506
Mixed, incl. Proline-rich receptor-like protein kinase PERK1-13-like, and LEAF RUST 10 DISEASE-RESISTANCE LOCUS RECEPTOR-LIKE PROTEIN KINASE-like 1.1/1.2/1.3/1.4/1.5: LOC101488744, LOC101508222, LOC101511771, LOC101511071, LOC101491300
Mixed, incl. MAP kinase kinase kinase activity, and Protein kinase domain: LOC101491284, LOC101503671, LOC101491832, LOC101506768, LOC101503843, LOC101506368, LOC101497760
Mixed, incl. Lysin motif, and Positive regulation of transcription elongation from RNA polymerase II promoter: LOC101491609, LOC101514445, LOC101511436, LOC101499893, LOC101511042
Mixed, incl. Wall-associated receptor kinase, C-terminal, and UspA: LOC101511072, LOC101497075, LOC101508049, LOC101512747, LOC101496428
Mixed, incl. Integrin, and Tyrosine-protein kinase, catalytic domain: LOC101492788, LOC101510374, LOC105851362, LOC101499591, LOC101488611
Mixed, incl. Response to cycloheximide, and Positive regulation of transcription elongation from RNA polymerase II promoter: LOC101511534, LOC101498788, LOC101498884, LOC101499542, LOC101502867, LOC101497256
Mixed, incl. AGC-kinase, C-terminal, and LEAF RUST 10 DISEASE-RESISTANCE LOCUS RECEPTOR-LIKE PROTEIN KINASE-like 1.1/1.2/1.3/1.4/1.5: LOC101495519, LOC101500199, LOC101488413, LOC101507970, LOC101511552
Brix domain, and UPF0113, PUA domain: LOC101495578, LOC101508940, LOC101495551, LOC101497622, LOC101490488
Mixed, incl. Positive regulation of transcription elongation from RNA polymerase II promoter, and NAF domain: LOC101507443, LOC101488582, LOC101488290, LOC101512741, LOC101498521, LOC101507901
Mixed, incl. LysM domain receptor kinase CERK1/LYK3-like, and Response to chitin: LOC101515035, LOC101493768, LOC101489786, LOC101514078, LOC101494861, LOC101499326, LOC101500451, LOC101492336, LOC101503253, LOC101499009, LOC101504984
Response to chitin, and LysM domain receptor kinase CERK1/LYK3-like: LOC101489786, LOC101494861, LOC101500451, LOC101499009, LOC101504984
Mixed, incl. Receptor-like protein kinase FERONIA-like, and Tyrosine-protein kinase, catalytic domain: LOC101502230, LOC101499781, LOC101506420, LOC101512413, LOC101513730, LOC101488226, LOC101499599
Mixed, incl. Proline-rich receptor-like protein kinase PERK1-13-like, and Blue light signaling pathway: LOC101505912, LOC101513575, LOC101490470, LOC101505445, LOC101512343
Mixed, incl. Receptor-like kinase WAK-like, and PB1 domain: LOC101501639, LOC101489574, LOC101493487, LOC101500081, LOC101502217, LOC101505318, LOC101488748, LOC101509729, LOC101510924, LOC101514267, LOC101495338, LOC101493750, LOC101490408, LOC101505695, LOC101489675, LOC101508179, LOC101492288, LOC101506621, LOC101511872, LOC113783887, LOC101490779, LOC101508027, LOC101514620, LOC101508691
Mixed, incl. Receptor-like kinase WAK-like, and Transmembrane receptor protein serine/threonine kinase activity: LOC101489574, LOC101493487, LOC101500081, LOC101502217, LOC101514267, LOC101495338, LOC101493750, LOC101490408, LOC101489675, LOC101492288, LOC101506621, LOC113783887, LOC101490779, LOC101514620
Mixed, incl. Receptor-like kinase WAK-like, and Wall-associated receptor kinase, C-terminal: LOC101489574, LOC101490408, LOC101506621, LOC113783887, LOC101490779
Mixed, incl. Receptor-like kinase WAK-like, and Legume lectin, beta chain, Mn/Ca-binding site: LOC101500081, LOC101502217, LOC101514267, LOC101492288, LOC101514620
Mixed, incl. Protein kinase, and Receptor-like protein kinase ANXUR1-like: LOC101501639, LOC101505318, LOC101488748, LOC101509729, LOC101510924, LOC101505695, LOC101508179, LOC101511872, LOC101508027, LOC101508691
Mixed, incl. Protein kinase, and PB1 domain: LOC101501639, LOC101488748, LOC101510924, LOC101508027, LOC101508691
Serine/threonine-protein kinase-like protein CCR3/CCR4, and Motif C-terminal to PAS motifs (likely to contribute to PAS structural domain): LOC101505162, LOC101498312, LOC101489033, LOC101504980, LOC101500234, LOC101502909
Mixed, incl. Legume lectin, alpha chain, conserved site, and Rust resistance kinase Lr10: LOC101509945, LOC101503789, LOC101505872, LOC101505798, LOC101499317, LOC113788045, LOC101505680
Mixed, incl. Pattern recognition receptor signaling pathway, and Receptor-like cytosolic serine/threonine-protein kinase RBK1/2/STUNTED: LOC101509724, LOC101498947, LOC101500478, LOC101489477, LOC101506991, LOC101512329
Mixed, incl. Glycosyl hydrolases family 9, Asp/Glu active sites, and Calcium-dependent protein kinase activity: LOC101492964, LOC101508047, LOC101507420, LOC101496272, LOC101510513
Mixed, incl. Ribosomal export protein Nmd3, and PA2G4 family: LOC101506140, LOC101495952, LOC101500735, LOC101500429, LOC101506192, LOC101514791, LOC101494816, LOC101508690, LOC101492381, LOC101511297, LOC101507882, LOC101488832
Mixed, incl. S-locus receptor kinase, C-terminal, and Legume lectin, beta chain, Mn/Ca-binding site: LOC101490837, LOC101495047, LOC101504759, LOC101502950, LOC101515215, LOC101500838, LOC101495769, LOC101493206, LOC101493749, LOC101500278, LOC101501752, LOC101497575, LOC101511100, LOC101504906, LOC101504589, LOC101494906, LOC101496275
Mixed, incl. S-locus glycoprotein domain, and Predicted membrane protein: LOC101495047, LOC101504759, LOC101502950, LOC101515215, LOC101500838, LOC101495769, LOC101493206, LOC101500278, LOC101501752, LOC101511100
S-locus glycoprotein domain, and Receptor-like protein kinase ANXUR1-like: LOC101495047, LOC101504759, LOC101495769, LOC101501752, LOC101511100
Translation initiation factor 6, and Ribosomal export protein Nmd3: LOC101500735, LOC101500429, LOC101508690, LOC101511297, LOC101507882
S-locus receptor kinase, C-terminal, and Legume lectin, beta chain, Mn/Ca-binding site: LOC101493749, LOC101497575, LOC101504906, LOC101504589, LOC101494906, LOC101496275
Mixed, incl. Calcium-dependent protein kinase activity, and Cytochrome b245, heavy chain: LOC101490515, LOC101507323, LOC101503659, LOC101499721, LOC101508393, LOC101502089, LOC101505295, LOC101512691, LOC101504340, LOC101499771, HSFA3, LOC101494161, LOC101502238, LOC101512636, LOC101501282, LOC101506524, LOC101489742, LOC101511134, LOC101488328, LOC101511451, LOC101509201, LOC101491892, LOC101510942, LOC101493349, LOC101505709, LOC101493677, LOC101515052, LOC101496261, LOC101507335, LOC101506909, LOC101500599, LOC101512470, LOC101488585, LOC101502305, LOC101512618, LOC101508021, LOC101492198, LOC101495217, LOC101507076, LOC101499014, LOC101497935, LOC101500458, LOC101503036, LOC101491310, CDPK1
Calcium-dependent protein kinase activity, and Cytochrome b245, heavy chain: LOC101507323, LOC101503659, LOC101508393, LOC101502089, LOC101505295, LOC101512691, LOC101504340, LOC101499771, HSFA3, LOC101494161, LOC101502238, LOC101512636, LOC101506524, LOC101489742, LOC101488328, LOC101511451, LOC101509201, LOC101491892, LOC101510942, LOC101493349, LOC101505709, LOC101493677, LOC101515052, LOC101496261, LOC101507335, LOC101506909, LOC101500599, LOC101502305, LOC101512618, LOC101492198, LOC101507076, LOC101499014, LOC101497935, LOC101500458, LOC101503036, LOC101491310, CDPK1
Calcium-dependent protein kinase activity, and Cytochrome b245, heavy chain: LOC101507323, LOC101503659, LOC101508393, LOC101505295, LOC101512691, LOC101504340, LOC101499771, HSFA3, LOC101494161, LOC101502238, LOC101506524, LOC101488328, LOC101511451, LOC101509201, LOC101491892, LOC101493349, LOC101505709, LOC101493677, LOC101515052, LOC101496261, LOC101507335, LOC101506909, LOC101500599, LOC101502305, LOC101512618, LOC101492198, LOC101507076, LOC101499014, LOC101497935, LOC101500458, LOC101503036, CDPK1
Cytochrome b245, heavy chain, and Calcium-dependent protein kinase activity: LOC101503659, LOC101508393, LOC101505295, LOC101512691, LOC101499771, LOC101494161, LOC101488328, LOC101511451, LOC101491892, LOC101493349, LOC101505709, LOC101515052, LOC101496261, LOC101507335, LOC101506909, LOC101502305, LOC101512618, LOC101492198, LOC101507076, LOC101499014, LOC101497935, LOC101500458, LOC101503036
Cytochrome b245, heavy chain, and Calcium-dependent protein kinase activity: LOC101508393, LOC101505295, LOC101499771, LOC101488328, LOC101511451, LOC101491892, LOC101493349, LOC101515052, LOC101496261, LOC101506909, LOC101502305, LOC101492198, LOC101507076, LOC101499014, LOC101497935, LOC101500458, LOC101503036
Cytochrome b245, heavy chain, and EF hand: LOC101508393, LOC101505295, LOC101499771, LOC101488328, LOC101511451, LOC101515052, LOC101496261, LOC101506909, LOC101502305, LOC101492198, LOC101507076, LOC101497935
Cytochrome b245, heavy chain, and Calcium-dependent protein kinase activity: LOC101505295, LOC101488328, LOC101511451, LOC101496261, LOC101502305, LOC101497935
